Lipoprotein biosynthesis (signal peptide cleavage) in Leptospira alexanderi serovar Manhao 3 str. L 60

Class: Protein modification. Proteins placed by automatic annotation (unreviewed entries).

Other members. Genes: lspA (LEP1GSC062_0360, V6I3K8)
